3-deoxy-D-manno-octulosonate biosynthesis in Kolteria novifilia

Class: Carbohydrate biosynthesis. Proteins placed by automatic annotation (unreviewed entries).

Sub-pathway: 3-deoxy-D-manno-octulosonate from D-ribulose 5-phosphate
Step 2 of 3: 3-deoxy-8-phosphooctulonate synthase (EC 2.5.1.55). Genes: kdsA (Pan216_53610, A0A518BBV8)
  D-arabinose 5-phosphate + phosphoenolpyruvate + H2O = 3-deoxy-alpha-D-manno-2-octulosonate-8-phosphate + phosphate [RHEA:14053]
